Riboflavin biosynthesis in Zymoseptoria brevis

Class: Cofactor biosynthesis. Proteins placed by automatic annotation (unreviewed entries).

Sub-pathway: 2-hydroxy-3-oxobutyl phosphate from D-ribulose 5-phosphate
Step 1 of 1: 3,4-dihydroxy-2-butanone-4-phosphate synthase (EC 4.1.99.12). Genes: TI39_contig4231g00001 (A0A0F4GAC6)
  D-ribulose 5-phosphate = (2S)-2-hydroxy-3-oxobutyl phosphate + formate + H(+) [RHEA:18457]

Sub-pathway: riboflavin from 2-hydroxy-3-oxobutyl phosphate and 5-amino-6-(D-ribitylamino)uracil
Step 1 of 2: 6,7-dimethyl-8-ribityllumazine synthase (EC 2.5.1.78). Genes: TI39_contig586g00011 (A0A0F4GLI0)
  (2S)-2-hydroxy-3-oxobutyl phosphate + 5-amino-6-(D-ribitylamino)uracil = 6,7-dimethyl-8-(1-D-ribityl)lumazine + phosphate + 2 H2O + H(+) [RHEA:26152]
